Pathway: Fatty acid biosynthesis - Mycobacterium shinjukuense
KEGG pathway mshj00061
Organism: Mycobacterium shinjukuense (Prokaryotes > Bacteria > Actinomycetota > Mycobacterium)
Projected from a reference pathway through KEGG orthologs, so not all of it need apply to this organism.
Class: Metabolism > Lipid metabolism

Fatty acid biosynthesis, elongation (module M00083, complete in this genome):
1. Acetyl-[acyl-carrier protein] + Malonyl-[acyl-carrier protein] => Acetoacetyl-[acp]. Acetyl-[acyl-carrier protein] + Malonyl-[acyl-carrier protein] <=> Acetoacetyl-[acp] + CO2 + Acyl-carrier protein (R04355, EC 2.3.1.-). Catalysed by fatty acid synthase, bacteria type: fas (MSHI_05970).
2. Acetoacetyl-[acp] <=> (3R)-3-Hydroxybutanoyl-[acyl-carrier protein]. (3R)-3-Hydroxybutanoyl-[acyl-carrier protein] + NADP+ <=> Acetoacetyl-[acp] + NADPH + H+ (R04533, EC 1.1.1.100, 2.3.1.-). Catalysed by 3-oxoacyl-[acyl-carrier protein] reductase: fabG2 (MSHI_05720), fabG4 (MSHI_32350), MSHI_38760; fatty acid synthase, bacteria type: fas.
3. (3R)-3-Hydroxybutanoyl-[acyl-carrier protein] <=> But-2-enoyl-[acyl-carrier protein]. (3R)-3-Hydroxybutanoyl-[acyl-carrier protein] <=> But-2-enoyl-[acyl-carrier protein] + H2O (R04428, EC 2.3.1.-). Catalysed by fatty acid synthase, bacteria type: fas.
4. But-2-enoyl-[acyl-carrier protein] <=> Butyryl-[acp]. Butyryl-[acp] + NAD+ <=> But-2-enoyl-[acyl-carrier protein] + NADH + H+ (R04429, EC 2.3.1.-). Catalysed by fatty acid synthase, bacteria type: fas.
5. Butyryl-[acp] + Malonyl-[acyl-carrier protein] => 3-Oxohexanoyl-[acp]. Butyryl-[acp] + Malonyl-[acyl-carrier protein] <=> 3-Oxohexanoyl-[acp] + CO2 + Acyl-carrier protein (R04952, EC 2.3.1.-). Catalysed by fatty acid synthase, bacteria type: fas.
6. 3-Oxohexanoyl-[acp] <=> (3R)-3-Hydroxyhexanoyl-[acyl-carrier protein]. (3R)-3-Hydroxyhexanoyl-[acyl-carrier protein] + NADP+ <=> 3-Oxohexanoyl-[acp] + NADPH + H+ (R04953, EC 1.1.1.100, 2.3.1.-). Catalysed by 3-oxoacyl-[acyl-carrier protein] reductase: fabG2, fabG4, MSHI_38760; fatty acid synthase, bacteria type: fas.
7. (3R)-3-Hydroxyhexanoyl-[acyl-carrier protein] <=> trans-Hex-2-enoyl-[acp]. (3R)-3-Hydroxyhexanoyl-[acyl-carrier protein] <=> trans-Hex-2-enoyl-[acp] + H2O (R04954, EC 2.3.1.-). Catalysed by fatty acid synthase, bacteria type: fas.
8. trans-Hex-2-enoyl-[acp] <=> Hexanoyl-[acp]. Hexanoyl-[acp] + NAD+ <=> trans-Hex-2-enoyl-[acp] + NADH + H+ (R04955, EC 2.3.1.-). Catalysed by fatty acid synthase, bacteria type: fas.
9. Hexanoyl-[acp] + Malonyl-[acyl-carrier protein] => 3-Oxooctanoyl-[acp]. Hexanoyl-[acp] + Malonyl-[acyl-carrier protein] <=> 3-Oxooctanoyl-[acp] + CO2 + Acyl-carrier protein (R04957, EC 2.3.1.-). Catalysed by fatty acid synthase, bacteria type: fas.
10. 3-Oxooctanoyl-[acp] <=> (3R)-3-Hydroxyoctanoyl-[acyl-carrier protein]. (3R)-3-Hydroxyoctanoyl-[acyl-carrier protein] + NADP+ <=> 3-Oxooctanoyl-[acp] + NADPH + H+ (R04536, EC 1.1.1.100, 2.3.1.-). Catalysed by 3-oxoacyl-[acyl-carrier protein] reductase: fabG2, fabG4, MSHI_38760; fatty acid synthase, bacteria type: fas.
11. (3R)-3-Hydroxyoctanoyl-[acyl-carrier protein] <=> trans-Oct-2-enoyl-[acp]. (3R)-3-Hydroxyoctanoyl-[acyl-carrier protein] <=> trans-Oct-2-enoyl-[acp] + H2O (R04537, EC 2.3.1.-). Catalysed by fatty acid synthase, bacteria type: fas.
12. trans-Oct-2-enoyl-[acp] <=> Octanoyl-[acp]. Octanoyl-[acp] + NAD+ <=> trans-Oct-2-enoyl-[acp] + NADH + H+ (R04958, EC 2.3.1.-). Catalysed by fatty acid synthase, bacteria type: fas.
13. Octanoyl-[acp] + Malonyl-[acyl-carrier protein] => 3-Oxodecanoyl-[acp]. Octanoyl-[acp] + Malonyl-[acyl-carrier protein] <=> 3-Oxodecanoyl-[acp] + CO2 + Acyl-carrier protein (R04960, EC 2.3.1.-). Catalysed by fatty acid synthase, bacteria type: fas.
14. 3-Oxodecanoyl-[acp] <=> (3R)-3-Hydroxydecanoyl-[acyl-carrier protein]. (3R)-3-Hydroxydecanoyl-[acyl-carrier protein] + NADP+ <=> 3-Oxodecanoyl-[acp] + NADPH (R04534, EC 1.1.1.100, 2.3.1.-). Catalysed by 3-oxoacyl-[acyl-carrier protein] reductase: fabG2, fabG4, MSHI_38760; fatty acid synthase, bacteria type: fas.
15. (3R)-3-Hydroxydecanoyl-[acyl-carrier protein] <=> trans-Dec-2-enoyl-[acp]. (3R)-3-Hydroxydecanoyl-[acyl-carrier protein] <=> trans-Dec-2-enoyl-[acp] + H2O (R04535, EC 2.3.1.-). Catalysed by fatty acid synthase, bacteria type: fas.
16. trans-Dec-2-enoyl-[acp] <=> Decanoyl-[acp]. Decanoyl-[acp] + NAD+ <=> trans-Dec-2-enoyl-[acp] + NADH + H+ (R04961, EC 2.3.1.-). Catalysed by fatty acid synthase, bacteria type: fas.
17. Decanoyl-[acp] + Malonyl-[acyl-carrier protein] => 3-Oxododecanoyl-[acp]. Decanoyl-[acp] + Malonyl-[acyl-carrier protein] <=> 3-Oxododecanoyl-[acp] + CO2 + Acyl-carrier protein (R04963, EC 2.3.1.-). Catalysed by fatty acid synthase, bacteria type: fas.
18. 3-Oxododecanoyl-[acp] <=> (3R)-3-Hydroxydodecanoyl-[acyl-carrier protein]. (3R)-3-Hydroxydodecanoyl-[acyl-carrier protein] + NADP+ <=> 3-Oxododecanoyl-[acp] + NADPH + H+ (R04964, EC 1.1.1.100, 2.3.1.-). Catalysed by 3-oxoacyl-[acyl-carrier protein] reductase: fabG2, fabG4, MSHI_38760; fatty acid synthase, bacteria type: fas.
19. (3R)-3-Hydroxydodecanoyl-[acyl-carrier protein] <=> trans-Dodec-2-enoyl-[acp]. (3R)-3-Hydroxydodecanoyl-[acyl-carrier protein] <=> trans-Dodec-2-enoyl-[acp] + H2O (R04965, EC 2.3.1.-). Catalysed by fatty acid synthase, bacteria type: fas.
20. trans-Dodec-2-enoyl-[acp] <=> Dodecanoyl-[acyl-carrier protein]. Dodecanoyl-[acyl-carrier protein] + NAD+ <=> trans-Dodec-2-enoyl-[acp] + NADH + H+ (R04724, EC 2.3.1.-). Catalysed by fatty acid synthase, bacteria type: fas.
21. Dodecanoyl-[acyl-carrier protein] + Malonyl-[acyl-carrier protein] => 3-Oxotetradecanoyl-[acp]. Dodecanoyl-[acyl-carrier protein] + Malonyl-[acyl-carrier protein] <=> 3-Oxotetradecanoyl-[acp] + CO2 + Acyl-carrier protein (R04726, EC 2.3.1.-). Catalysed by fatty acid synthase, bacteria type: fas.
22. 3-Oxotetradecanoyl-[acp] <=> (3R)-3-Hydroxytetradecanoyl-[acyl-carrier protein]. (3R)-3-Hydroxytetradecanoyl-[acyl-carrier protein] + NADP+ <=> 3-Oxotetradecanoyl-[acp] + NADPH + H+ (R04566, EC 1.1.1.100, 2.3.1.-). Catalysed by 3-oxoacyl-[acyl-carrier protein] reductase: fabG2, fabG4, MSHI_38760; fatty acid synthase, bacteria type: fas.
23. (3R)-3-Hydroxytetradecanoyl-[acyl-carrier protein] <=> trans-Tetradec-2-enoyl-[acp]. (3R)-3-Hydroxytetradecanoyl-[acyl-carrier protein] <=> trans-Tetradec-2-enoyl-[acp] + H2O (R04568, EC 2.3.1.-). Catalysed by fatty acid synthase, bacteria type: fas.
24. trans-Tetradec-2-enoyl-[acp] <=> Tetradecanoyl-[acp]. Tetradecanoyl-[acp] + NAD+ <=> trans-Tetradec-2-enoyl-[acp] + NADH + H+ (R04966, EC 2.3.1.-). Catalysed by fatty acid synthase, bacteria type: fas.
25. Tetradecanoyl-[acp] + Malonyl-[acyl-carrier protein] => 3-Oxohexadecanoyl-[acp]. Tetradecanoyl-[acp] + Malonyl-[acyl-carrier protein] <=> 3-Oxohexadecanoyl-[acp] + CO2 + Acyl-carrier protein (R04968, EC 2.3.1.-). Catalysed by fatty acid synthase, bacteria type: fas.
26. 3-Oxohexadecanoyl-[acp] <=> (3R)-3-Hydroxypalmitoyl-[acyl-carrier protein]. (3R)-3-Hydroxypalmitoyl-[acyl-carrier protein] + NADP+ <=> 3-Oxohexadecanoyl-[acp] + NADPH + H+ (R04543, EC 1.1.1.100, 2.3.1.-). Catalysed by 3-oxoacyl-[acyl-carrier protein] reductase: fabG2, fabG4, MSHI_38760; fatty acid synthase, bacteria type: fas.
27. (3R)-3-Hydroxypalmitoyl-[acyl-carrier protein] <=> trans-Hexadec-2-enoyl-[acp]. (3R)-3-Hydroxypalmitoyl-[acyl-carrier protein] <=> trans-Hexadec-2-enoyl-[acp] + H2O (R04544, EC 2.3.1.-). Catalysed by fatty acid synthase, bacteria type: fas.
28. trans-Hexadec-2-enoyl-[acp] <=> Hexadecanoyl-[acp]. Hexadecanoyl-[acp] + NAD+ <=> trans-Hexadec-2-enoyl-[acp] + NADH + H+ (R04969, EC 2.3.1.-). Catalysed by fatty acid synthase, bacteria type: fas.

Fatty acid biosynthesis, initiation (module M00082, complete in this genome):
1. Acetyl-CoA <=> Malonyl-CoA. ATP + Acetyl-CoA + HCO3- <=> ADP + Orthophosphate + Malonyl-CoA (R00742, EC 6.4.1.2). Catalysed by acetyl-CoA carboxylase biotin carboxyl carrier protein: MSHI_24510; acetyl-CoA/propionyl-CoA/long-chain acyl-CoA carboxylase, biotin carboxylase, biotin carboxyl carrier protein: accA3 (MSHI_25310); acetyl-CoA/propionyl-CoA carboxylase carboxyl transferase subunit: accD6 (MSHI_10150).
2. Malonyl-CoA => Malonyl-[acyl-carrier protein]. Malonyl-CoA + Acyl-carrier protein <=> CoA + Malonyl-[acyl-carrier protein] (R01626, EC 2.3.1.39, 2.3.1.-). Catalysed by [acyl-carrier-protein] S-malonyltransferase: fabD (MSHI_10190), fabD2 (MSHI_27840); fatty acid synthase, bacteria type: fas.
3. From the substrate of step 1: Acetyl-CoA => Acetyl-[acyl-carrier protein]. Acetyl-CoA + Acyl-carrier protein <=> CoA + Acetyl-[acyl-carrier protein] (R01624, EC 2.3.1.-). Catalysed by fatty acid synthase, bacteria type: fas.
4. Acetyl-[acyl-carrier protein] + Malonyl-[acyl-carrier protein] => Acetoacetyl-[acp]. Reaction R04355 (fas), as in step 1 of module M00083.

Further reactions:
* Hexadecanoic acid => Palmitoyl-CoA. ATP + Hexadecanoic acid + CoA <=> AMP + Palmitoyl-CoA + Diphosphate (R01280, EC 6.2.1.3). Catalysed by long-chain-fatty-acid---CoA ligase: fadD15 (MSHI_10870).
* 3-Oxoacyl-[acyl-carrier protein] <=> (3R)-3-Hydroxyacyl-[acyl-carrier protein]. (3R)-3-Hydroxyacyl-[acyl-carrier protein] + NADP+ <=> 3-Oxoacyl-[acyl-carrier protein] + NADPH + H+ (R02767, EC 1.1.1.100). Catalysed by 3-oxoacyl-[acyl-carrier protein] reductase: fabG2, fabG4, MSHI_38760.
* Hexadecanoyl-[acp] + Malonyl-[acyl-carrier protein] => 3-Oxostearoyl-[acp]. Hexadecanoyl-[acp] + Malonyl-[acyl-carrier protein] <=> 3-Oxostearoyl-[acp] + Acyl-carrier protein + CO2 (R07762, EC 2.3.1.-). Catalysed by fatty acid synthase, bacteria type: fas.
* 3-Oxostearoyl-[acp] <=> (3R)-3-Hydroxyoctadecanoyl-[acyl-carrier protein]. 3-Oxostearoyl-[acp] + NADPH + H+ <=> (3R)-3-Hydroxyoctadecanoyl-[acyl-carrier protein] + NADP+ (R07763, EC 1.1.1.100, 2.3.1.-). Catalysed by 3-oxoacyl-[acyl-carrier protein] reductase: fabG2, fabG4, MSHI_38760; fatty acid synthase, bacteria type: fas.
* (3R)-3-Hydroxyoctadecanoyl-[acyl-carrier protein] <=> (2E)-Octadecenoyl-[acp]. (3R)-3-Hydroxyoctadecanoyl-[acyl-carrier protein] <=> (2E)-Octadecenoyl-[acp] + H2O (R07764, EC 2.3.1.-). Catalysed by fatty acid synthase, bacteria type: fas.
* (2E)-Octadecenoyl-[acp] <=> Octadecanoyl-[acyl-carrier protein]. (2E)-Octadecenoyl-[acp] + NADH + H+ <=> Octadecanoyl-[acyl-carrier protein] + NAD+ (R07765, EC 2.3.1.-). Catalysed by fatty acid synthase, bacteria type: fas.
* Octadecanoyl-[acyl-carrier protein] => Oleoyl-[acyl-carrier protein]. Octadecanoyl-[acyl-carrier protein] + 2 Reduced ferredoxin + Oxygen + 2 H+ <=> Oleoyl-[acyl-carrier protein] + 2 Oxidized ferredoxin + 2 H2O (R03370, EC 1.14.19.2). Catalysed by acyl-[acyl-carrier protein] desaturase: desA1_1 (MSHI_08190), desA1_2 (MSHI_40480); acyl-[acyl-carrier protein] desaturase: desA2 (MSHI_02990).
* Hexadecanoyl-[acp] => Hexadecenoyl-[acyl-carrier protein]. Hexadecanoyl-[acp] + 2 Reduced ferredoxin + Oxygen + 2 H+ <=> Hexadecenoyl-[acyl-carrier protein] + 2 Oxidized ferredoxin + 2 H2O (R08161, EC 1.14.19.2). Catalysed by acyl-[acyl-carrier protein] desaturase: desA1_1, desA1_2; acyl-[acyl-carrier protein] desaturase: desA2.
* Hexadecanoyl-[acp] => Palmitoyl-CoA. Hexadecanoyl-[acp] + CoA <=> Palmitoyl-CoA + Acyl-carrier protein (R10700, EC 2.3.1.-). Catalysed by fatty acid synthase, bacteria type: fas.
* Long-chain fatty acid => Long-chain acyl-CoA. ATP + Long-chain fatty acid + CoA <=> AMP + Diphosphate + Long-chain acyl-CoA (R00390, EC 6.2.1.3). Catalysed by long-chain-fatty-acid---CoA ligase: fadD15.
* Malonyl-CoA + Acetyl-CoA => Long-chain acyl-CoA. Acetyl-CoA + n Malonyl-CoA + n NADPH + n NADH + 2n H+ <=> Long-chain acyl-CoA + n CoA + n CO2 + n NADP+ + n NAD+ + n H2O (R12328, EC 2.3.1.-). Catalysed by fatty acid synthase, bacteria type: fas.

Other genes on the map:
* MSHI_09660: hypothetical protein [K02078]
* acpM (MSHI_10180): meromycolate extension acyl carrier protein [K02078]

Compounds on the reference map, across all species:
Acetyl-CoA; Malonyl-CoA; Palmitoyl-CoA; Acyl-[acyl-carrier protein]; Acyl-carrier protein; Hexadecanoic acid; Malonate; Long-chain fatty acid; 3-Oxoacyl-[acyl-carrier protein]; trans-2,3-Dehydroacyl-[acyl-carrier protein]; (9Z)-Octadecenoic acid; Oleoyl-[acyl-carrier protein]; Malonyl-[acyl-carrier protein]; (3R)-3-Hydroxyacyl-[acyl-carrier protein]; Octadecanoic acid; Decanoic acid; Dodecanoic acid; Long-chain acyl-CoA; Acetyl-[acyl-carrier protein]; Octadecanoyl-[acyl-carrier protein]; cis-Dec-3-enoyl-[acp]; But-2-enoyl-[acyl-carrier protein]; (3R)-3-Hydroxybutanoyl-[acyl-carrier protein]; (3R)-3-Hydroxydecanoyl-[acyl-carrier protein]; (3R)-3-Hydroxyoctanoyl-[acyl-carrier protein]; (3R)-3-Hydroxypalmitoyl-[acyl-carrier protein]; (3R)-3-Hydroxytetradecanoyl-[acyl-carrier protein]; Dodecanoyl-[acyl-carrier protein]; Acetoacetyl-[acp]; Butyryl-[acp]; 3-Oxohexanoyl-[acp]; (3R)-3-Hydroxyhexanoyl-[acyl-carrier protein]; trans-Hex-2-enoyl-[acp]; Hexanoyl-[acp]; 3-Oxooctanoyl-[acp]; trans-Oct-2-enoyl-[acp]; Octanoyl-[acp]; 3-Oxodecanoyl-[acp]; trans-Dec-2-enoyl-[acp]; Decanoyl-[acp]; 3-Oxododecanoyl-[acp]; (3R)-3-Hydroxydodecanoyl-[acyl-carrier protein]; trans-Dodec-2-enoyl-[acp]; 3-Oxotetradecanoyl-[acp]; trans-Tetradec-2-enoyl-[acp]; Tetradecanoyl-[acp]; 3-Oxohexadecanoyl-[acp]; trans-Hexadec-2-enoyl-[acp]; Hexadecanoyl-[acp]; Octanoic acid; Tetradecanoic acid; (9Z)-Hexadecenoic acid; 3-Oxostearoyl-[acp]; (3R)-3-Hydroxyoctadecanoyl-[acyl-carrier protein]; (2E)-Octadecenoyl-[acp]; Hexadecenoyl-[acyl-carrier protein]; Long-chain acyl-[acyl-carrier protein]; n-7 Unsaturated acyl-[acyl-carrier protein]

Modules complete in this genome:
* beta-Oxidation, acyl-CoA synthesis (M00086)
* Fatty acid biosynthesis, initiation (M00082)
* Fatty acid biosynthesis, elongation (M00083)

Related pathways:
* Citrate cycle (TCA cycle); Fatty acid degradation; Mycolic acid biosynthesis; beta-Alanine metabolism; Glycerolipid metabolism; Glycerophospholipid metabolism; Pyruvate metabolism; Lipoic acid metabolism
